Paenibacillus chitinolyticus KCCM 41400
=======================================

Carbohydrate-active enzymes of this genome, by CAZy family (locus or protein name [GenBank protein]).
Taxonomy ID: 79263
Lineage: cellular organisms; Bacteria; Bacillati; Bacillota; Bacilli; Caryophanales; Paenibacillaceae; Paenibacillus
Glycoside Hydrolases (GH) in 73 proteins; GlycosylTransferases (GT) in 66 proteins; Polysaccharide Lyases (PL) in 8 proteins; Carbohydrate Esterases (CE) in 15 proteins; Auxiliary Activitys (AA) in 5 proteins; Carbohydrate-Binding Modules (CBM) in 44 proteins

GH2 (2): PC41400_16800 [QAV19247.1]; PC41400_05320 [QAV17121.1]
GH3 (6): PC41400_28005 [QAV21304.1]; PC41400_23950 [QAV20564.1]; PC41400_05140 [QAV17098.1]; PC41400_16735 [QAV19238.1]; PC41400_03880 [QAV16869.1]; PC41400_16785 [QAV19245.1]
GH4 (3): PC41400_27685 [QAV21242.1]; PC41400_18090 [QAV19468.1]; PC41400_09705 [QAV17925.1]
GH8 (2): PC41400_18985 [QAV19636.1]; PC41400_06065 [QAV17253.1]
GH13 (3): PC41400_25740 [QAV20903.1]; PC41400_00730 [QAV16303.1]; PC41400_03945 [QAV16881.1]
GH14+CBM25 (1): PC41400_28725 [QAV21443.1]
GH15 (1): PC41400_05890 [QAV17219.1]
GH16+CBM92 (1): PC41400_15805 [QAV19066.1]
GH18 (6): PC41400_10640 [QAV21680.1]; PC41400_26165 [QAV21807.1]; PC41400_26870 [QAV21101.1]; PC41400_20110 [QAV19836.1]; PC41400_12865 [QAV18516.1]; PC41400_07665 [QAV17545.1]
GH18+CBM2 (1): PC41400_27745 [QAV21253.1]
GH18+CBM5+GH18+CBM12 (1): PC41400_09430 [QAV17876.1]
GH19 (1): PC41400_15700 [QAV19045.1]
GH20 (1): PC41400_00970 [QAV16345.1]
GH23 (2): PC41400_23020 [QAV20386.1]; PC41400_09490 [QAV17887.1]
GH29 (4): PC41400_28760 [QAV21448.1]; PC41400_12345 [QAV18421.1]; PC41400_07650 [QAV17543.1]; PC41400_07625 [QAV17538.1]
GH31 (1): PC41400_20735 [QAV19952.1]
GH32 (1): PC41400_10725 [QAV18110.1]
GH35 (1): PC41400_04465 [QAV16979.1]
GH38 (2): PC41400_20505 [QAV19909.1]; PC41400_28495 [QAV21398.1]
GH46 (1): PC41400_15865 [QAV19074.1]
GH57+GT4 (1): PC41400_05895 (fragment) [QAV17220.1]
GH63 (1): PC41400_05265 [QAV17112.1]
GH81+CBM6+CBM56 (1): PC41400_09380 [QAV17866.1]
GH84 (1): PC41400_08420 [QAV17682.1]
GH85+CBM32 (1): PC41400_20475 [QAV19903.1]
GH88 (2): PC41400_06165 [QAV17270.1]; PC41400_10575 [QAV18083.1]
GH94 (1): PC41400_03885 [QAV16870.1]
GH95 (2): PC41400_12385 [QAV18429.1]; PC41400_16065 [QAV19111.1]
GH117 (1): PC41400_12350 [QAV18422.1]
GH125 (1): PC41400_28505 [QAV21400.1]
GH126 (1): PC41400_00965 [QAV16344.1]
GH143 (1): PC41400_07770 [QAV17566.1]
GH171 (1): PC41400_03825 [QAV16859.1]
GH172 (1): PC41400_10720 [QAV18109.1]
GH179 (1): PC41400_08485 [QAV17695.1]
GHnc (1): PC41400_20365 [QAV19882.1]
GT1 (5): PC41400_28190 [QAV21340.1]; PC41400_06375 [QAV17307.1]; PC41400_17705 [QAV19402.1]; PC41400_01445 [QAV16429.1]; PC41400_06570 [QAV17343.1]
GT2 (25): PC41400_26415 [QAV21013.1]; PC41400_26880 [QAV21103.1]; PC41400_25075 [QAV20776.1]; PC41400_26325 [QAV20996.1]; PC41400_25000 [QAV20762.1]; PC41400_25080 [QAV20777.1]; PC41400_25065 [QAV20774.1]; PC41400_20990 [QAV20001.1]; PC41400_00950 [QAV16341.1]; PC41400_08805 [QAV17758.1]; PC41400_08535 [QAV17705.1]; PC41400_06025 [QAV17245.1]; PC41400_17335 [QAV19336.1]; PC41400_01305 [QAV16406.1]; PC41400_05085 [QAV17088.1]; PC41400_06305 [QAV17295.1]; PC41400_05105 [QAV17092.1]; PC41400_01130 [QAV16372.1]; PC41400_06035 [QAV17247.1]; PC41400_04655 [QAV17012.1]; PC41400_02715 [QAV16664.1]; PC41400_05685 [QAV17180.1]; PC41400_01135 [QAV16373.1]; PC41400_05095 [QAV17090.1]; PC41400_05830 [QAV17207.1]
GT4 (18): PC41400_25105 [QAV20782.1]; PC41400_24515 [QAV20674.1]; PC41400_24525 [QAV20676.1]; PC41400_25145 [QAV20790.1]; PC41400_26395 [QAV21009.1]; PC41400_25035 [QAV20768.1]; PC41400_25070 [QAV20775.1]; PC41400_24540 [QAV20678.1]; PC41400_25045 [QAV20770.1]; PC41400_25025 [QAV21797.1]; PC41400_05560 [QAV17156.1]; PC41400_18580 [QAV19559.1]; PC41400_11950 (BshA) [QAV18342.1]; PC41400_05570 [QAV17157.1]; PC41400_05580 [QAV17159.1]; PC41400_10230 [QAV18024.1]; PC41400_05825 [QAV17206.1]; PC41400_02725 [QAV16666.1]
GT5+GH13 (1): PC41400_12310 [QAV18414.1]
GT26 (1): PC41400_02580 [QAV16639.1]
GT28 (5): PC41400_22805 (MurG) [QAV20344.1]; PC41400_04665 [QAV17014.1]; PC41400_05815 [QAV17204.1]; PC41400_04815 [QAV17040.1]; PC41400_04660 [QAV17013.1]
GT39 (1): PC41400_07085 [QAV17438.1]
GT51 (4): PC41400_22290 [QAV20250.1]; PC41400_23340 [QAV20448.1]; PC41400_29455 [QAV21560.1]; PC41400_13015 [QAV18544.1]
GT84+GH189+GH94 (1): PC41400_26910 [QAV21109.1]
GT119 (3): PC41400_22810 [QAV20345.1]; PC41400_22240 (FtsW) [QAV20240.1]; PC41400_24395 [QAV20651.1]
GTnc (1): PC41400_05060 [QAV17083.1]
PL6+CBM96 (1): PC41400_19590 [QAV19742.1]
PL8+CBM96 (1): PC41400_11265 [QAV18211.1]
PL9 (1): PC41400_18080 [QAV19466.1]
PL12 (1): PC41400_06170 [QAV17271.1]
PL15 (1): PC41400_12335 [QAV18419.1]
PL17 (1): PC41400_19575 [QAV19739.1]
PL31 (1): PC41400_22460 [QAV20283.1]
CE4 (10): PC41400_04675 [QAV21629.1]; PC41400_27430 [QAV21196.1]; PC41400_26265 [QAV20984.1]; PC41400_21175 [QAV20036.1]; PC41400_28960 (PdaB) [QAV21469.1]; PC41400_23215 [QAV20423.1]; PC41400_17665 [QAV19394.1]; PC41400_07785 [QAV17569.1]; PC41400_15990 (PdaA) [QAV19098.1]; PC41400_08450 [QAV17688.1]
CE7 (2): PC41400_26665 [QAV21062.1]; PC41400_15545 [QAV19017.1]
CE9 (2): PC41400_08500 (NagA) [QAV17698.1]; PC41400_18120 (NagA) [QAV19474.1]
CE14 (1): PC41400_11945 (Bshb1) [QAV18341.1]
AA10+CBM12 (2): PC41400_15340 [QAV18977.1]; PC41400_15385 [QAV18986.1]
AA10+CBM5 (3): PC41400_19790 [QAV19776.1]; PC41400_19640 [QAV19751.1]; PC41400_18145 [QAV19477.1]
CBM5+GH18 (2): PC41400_16130 [QAV19122.1]; PC41400_08190 [QAV17644.1]
CBM9 (1): PC41400_03925 [QAV16877.1]
CBM12 (1): PC41400_09065 [QAV17803.1]
CBM12+CBM12+CBM5+GH18 (1): PC41400_16395 [QAV19174.1]
CBM12+GH18 (2): PC41400_02895 [QAV16700.1]; PC41400_03980 [QAV16888.1]
CBM16 (1): PC41400_18000 [QAV19451.1]
CBM32 (1): PC41400_12330 [QAV18418.1]
CBM32+CBM32 (1): PC41400_19645 [QAV19752.1]
CBM32+CBM51 (1): PC41400_23755 [QAV20527.1]
CBM32+GH20+CBM32 (1): PC41400_19405 [QAV19712.1]
CBM32+PL6 (1): PC41400_16075 [QAV19113.1]
CBM34+GH13 (2): PC41400_04910 [QAV17057.1]; PC41400_18895 [QAV19619.1]
CBM48+GH13 (1): PC41400_12295 [QAV18411.1]
CBM50 (4): PC41400_00330 [QAV16226.1]; PC41400_13270 [QAV18593.1]; PC41400_13085 [QAV18557.1]; PC41400_01955 [QAV16524.1]
CBM50+CBM50 (2): PC41400_24310 [QAV20635.1]; PC41400_09755 [QAV17934.1]
CBM54 (1): PC41400_00335 [QAV16227.1]
CBM54+GH18+GH18+GH18 (1): PC41400_00720 [QAV16301.1]
CBM56+GH64 (1): PC41400_17400 [QAV19347.1]
CBM70 (1): PC41400_11260 [QAV18210.1]
CBM108 (1): PC41400_19320 [QAV19699.1]